Organism: Methylomonas lenta. Proteins placed by automatic annotation (unreviewed entries).

Sub-pathway: phenylpyruvate from prephenate
Step 1 of 1: prephenate dehydratase (EC 4.2.1.51); chorismate mutase (EC 5.4.99.5). Genes: A1359_16540 (A0A177MZA1)
  prephenate + H(+) = 3-phenylpyruvate + CO2 + H2O [RHEA:21648]
  chorismate = prephenate [RHEA:13897]

Pathway: L-phenylalanine biosynthesis (amino-acid biosynthesis) in Methylomonas lenta.
